L-lysine degradation via saccharopine pathway in Aureibacillus halotolerans

Class: Amino-acid degradation. Proteins placed by automatic annotation (unreviewed entries).

Sub-pathway: glutaryl-CoA from L-lysine
Step 6 of 6: dihydrolipoyllysine-residue succinyltransferase (EC 2.3.1.61). Genes: EV213_107149 (A0A4R6U325)
  N(6)-[(R)-dihydrolipoyl]-L-lysyl-[protein] + succinyl-CoA = N(6)-[(R)-S(8)-succinyldihydrolipoyl]-L-lysyl-[protein] + CoA [RHEA:15213]
